Organism: Populus trichocarpa
Source: MapMan bin assignment (PLAZA 5.0)

E1 subcomplex (3):
LOC7472564, LOC7482443, LOC7478801

Dihydrolipoamide acetyltransferase component E2 (4):
- LOC7488351 (dihydrolipoyllysine-residue acetyltransferase component 4 of pyruvate dehydrogenase complex, chloroplastic)
- LOC7475808 (dihydrolipoyllysine-residue acetyltransferase component 5 of pyruvate dehydrogenase complex, chloroplastic)
- LOC18104472 (dihydrolipoyllysine-residue acetyltransferase component 5 of pyruvate dehydrogenase complex, chloroplastic)
- LOC7489351 (dihydrolipoyllysine-residue acetyltransferase component 4 of pyruvate dehydrogenase complex, chloroplastic)

Dihydrolipoamide component E3 (2):
- LOC7485915 (dihydrolipoyl dehydrogenase 2, chloroplastic)
- LOC7489415 (dihydrolipoyl dehydrogenase 2, chloroplastic)

MapMan bin: Lipid metabolism > fatty acid biosynthesis > acetyl-CoA generation > plastidial pyruvate dehydrogenase complex
Identifier: 5.1.2.2
Parent bin: Lipid metabolism > fatty acid biosynthesis > acetyl-CoA generation
Child terms with annotated genes: Lipid metabolism > fatty acid biosynthesis > acetyl-CoA generation > plastidial pyruvate dehydrogenase complex > E1 pyruvate dehydrogenase subcomplex (3); Lipid metabolism > fatty acid biosynthesis > acetyl-CoA generation > plastidial pyruvate dehydrogenase complex > dihydrolipoamide acetyltransferase component E2 (4); Lipid metabolism > fatty acid biosynthesis > acetyl-CoA generation > plastidial pyruvate dehydrogenase complex > dihydrolipoamide dehydrogenase component E3 (2)
